# Other types of O-glycan biosynthesis - Mycolicibacterium sediminis
KEGG pathway msei00514
Organism: Mycolicibacterium sediminis (Prokaryotes > Bacteria > Actinomycetota > Mycolicibacterium)
Genes are placed on KEGG's reference pathway by orthology. The organism may not use every step.
Class: Metabolism > Glycan biosynthesis and metabolism

[Reactions]
- Dolichyl phosphate D-mannose + [Protein]-L-serine <=> Dolichyl phosphate + G13027 (R07620, EC 2.4.1.109). Catalysed by dolichyl-phosphate-mannose-protein mannosyltransferase: MSEDJ_57460.
